Steroid biosynthesis in Acidiluteibacter ferrifornacis
Subsystem of 2692424.3 (emmamglass/ProbioticsAndWomensHealth), a genome-scale metabolic model of Acidiluteibacter ferrifornacis. It holds 4 reactions and 2 genes.
The model file names no subsystems; reactions are grouped by the subsystem or pathway that their identifiers have in BiGG, VMH, KEGG or MetaCyc, so a group may be only a fragment of its pathway.
Identifiers like hhy:Halhy_6584 are KEGG genes, often of other species, which seem to stand in for this genome's matching genes.

1. 5alpha-cholest-7-en-3beta-ol, NAD(P)H:oxygen 5-oxidoreductase, EC 1.14.21.6
   Episterol + NADP <-> 5-Dehydroepisterol + NADPH + H+  (cytosol)
   Genes: hhy:Halhy_6584 or hch:HCH_01597

2. R07491, EC 1.14.21.6, 1.3.3.-
   Episterol <-> 2 H+ + 5-Dehydroepisterol  (cytosol)
   Genes: hhy:Halhy_6584 or hch:HCH_01597

3. rxn07317, EC 1.14.21.6
   delta7-Avenasterol <-> 5-Dehydroavenasterol + 2 H+  (cytosol)
   Genes: hhy:Halhy_6584 or hch:HCH_01597

4. Delta7-Sterol-C5(6)-Desaturase, EC 1.14.21.6
   Lathosterol + NADPH + O2 + H+ -> Provitamin D3 + 2 H2O + NADP  (cytosol)
   Genes: hhy:Halhy_6584 or hch:HCH_01597